Organism: Loktanella fryxellensis. Proteins placed by automatic annotation (unreviewed entries).

Sub-pathway: protoheme from protoporphyrin-IX
Step 1 of 1: protoporphyrin ferrochelatase (EC 4.98.1.1); coproporphyrin ferrochelatase (EC 4.99.1.9). Genes: hemH (SAMN04488003_10963, A0A1H8DTT3)
  heme b + 2 H(+) = protoporphyrin IX + Fe(2+) [RHEA:22584]
  Fe-coproporphyrin III + 2 H(+) = coproporphyrin III + Fe(2+) [RHEA:49572]

Pathway: protoheme biosynthesis (porphyrin-containing compound metabolism) in Loktanella fryxellensis.
